EMBL GEMs Alicyclobacillus acidiphilus NBRC 100859: Purine and Pyrimidine Biosynthesis
Organism: Alicyclobacillus acidiphilus NBRC 100859
20 reactions and 18 genes.
The model file names no subsystems; reactions are grouped by the subsystem or pathway that their identifiers have in BiGG, VMH, KEGG or MetaCyc, so a group may be only a fragment of its pathway.

1. Adenylosuccinate synthase (ADSS), EC 6.3.4.4
   L-Aspartate + GTP + IMP → N6-(1,2-Dicarboxyethyl)-AMP + GDP + 2 H+ + Phosphate  (cytosol)
   Genes: WP_067618039.1

2. Adenylsuccinate lyase (ADSL1r), EC 4.3.2.2
   N6-(1,2-Dicarboxyethyl)-AMP ⇌ AMP + Fumarate  (cytosol)
   Genes: WP_067622623.1

3. Adenylosuccinate lyase (ADSL2r), EC 4.3.2.2
   (S)-2-[5-Amino-1-(5-phospho-D-ribosyl)imidazole-4-carboxamido]succinate ⇌ 5-Amino-1-(5-Phospho-D-ribosyl)imidazole-4-carboxamide + Fumarate  (cytosol)
   Genes: WP_067622623.1

4. Phosphoribosylaminoimidazolecarboxamide formyltransferase (AICART), EC 2.1.2.3
   10-Formyltetrahydrofolate + 5-Amino-1-(5-Phospho-D-ribosyl)imidazole-4-carboxamide ⇌ 5-Formamido-1-(5-phospho-D-ribosyl)imidazole-4-carboxamide + 5,6,7,8-Tetrahydrofolate  (cytosol)
   Genes: WP_067622640.1

5. Phosphoribosylglycinamide formyltransferase (GARFT), EC 2.1.2.2
   10-Formyltetrahydrofolate + N1-(5-Phospho-D-ribosyl)glycinamide ⇌ N2-Formyl-N1-(5-phospho-D-ribosyl)glycinamide + H+ + 5,6,7,8-Tetrahydrofolate  (cytosol)
   Genes: WP_083511663.1

6. Phosphoribosylformylglycinamidine synthase (PRFGS), EC 6.3.5.3
   ATP + N2-Formyl-N1-(5-phospho-D-ribosyl)glycinamide + L-Glutamine + H2O → ADP + 2-(Formamido)-N1-(5-phospho-D-ribosyl)acetamidine + L-Glutamate + H+ + Phosphate  (cytosol)
   Genes: WP_067622633.1

7. Phosphoribosylaminoimidazole synthase (PRAIS), EC 6.3.3.1
   ATP + 2-(Formamido)-N1-(5-phospho-D-ribosyl)acetamidine → ADP + 5-amino-1-(5-phospho-D-ribosyl)imidazole + 2 H+ + Phosphate  (cytosol)
   Genes: WP_067622638.1

8. Aspartate carbamoyltransferase (ASPCT), EC 2.1.3.2
   L-Aspartate + Carbamoyl phosphate → N-Carbamoyl-L-aspartate + H+ + Phosphate  (cytosol)
   Genes: WP_067620862.1

9. Dihydroorotase (DHORTS), EC 3.5.2.3
   (S)-Dihydroorotate + H2O ⇌ N-Carbamoyl-L-aspartate + H+  (cytosol)
   Genes: WP_067620825.1 or WP_067620862.1

10. CTP synthase (glutamine) (CTPS2), EC 6.3.4.2
   ATP + L-Glutamine + H2O + UTP → ADP + CTP + L-Glutamate + 2 H+ + Phosphate  (cytosol)
   Genes: WP_067624463.1

11. Dihydoorotic acid dehydrogenase (quinone8) (DHORD2)
   (S)-Dihydroorotate + Ubiquinone-8 → Orotate + Ubiquinol-8  (cytosol)
   Genes: WP_067619465.1

12. Orotate phosphoribosyltransferase (ORPT), EC 2.4.2.10
   Orotidine 5'-phosphate + Diphosphate ⇌ Orotate + 5-Phospho-alpha-D-ribose 1-diphosphate  (cytosol)
   Genes: WP_067620868.1

13. Glutamine phosphoribosyldiphosphate amidotransferase (GLUPRT), EC 2.4.2.14
   L-Glutamine + H2O + 5-Phospho-alpha-D-ribose 1-diphosphate → L-Glutamate + Diphosphate + 5-Phospho-beta-D-ribosylamine  (cytosol)
   Genes: WP_067622653.1

14. Phosphoribosylglycinamide synthase (PRAGSr), EC 6.3.4.13
   ATP + Glycine + 5-Phospho-beta-D-ribosylamine ⇌ ADP + N1-(5-Phospho-D-ribosyl)glycinamide + H+ + Phosphate  (cytosol)
   Genes: WP_067622644.1

15. Dihydroorotic acid (menaquinone-8) (DHORD5)
   (S)-Dihydroorotate + Menaquinone 8 → Menaquinol 8 + Orotate  (cytosol)
   Genes: WP_067619465.1

16. Dihydoorotic acid dehydrogenase  irreversible (DHORDi), EC 1.3.99.11
   (S)-Dihydroorotate + O2 → Hydrogen peroxide + Orotate  (cytosol)
   Genes: WP_067619465.1

17. IMP dehydrogenase (IMPD), EC 1.1.1.205
   H2O + IMP + NAD+ → H+ + NADH + Xanthosine 5'-phosphate  (cytosol)
   Genes: WP_067618195.1 or WP_067625907.1

18. GMP synthase (GMPS2), EC 6.3.5.2
   ATP + L-Glutamine + H2O + Xanthosine 5'-phosphate → AMP + L-Glutamate + GMP + 2 H+ + Diphosphate  (cytosol)
   Genes: WP_067622620.1

19. Orotidine-5'-phosphate decarboxylase (OMPDC), EC 4.1.1.23
   H+ + Orotidine 5'-phosphate → CO2 + UMP  (cytosol)
   Genes: WP_067620831.1

20. Phosphoribosylaminoimidazolesuccinocarboxamide synthase (PRASCSi), EC 6.3.2.6
   5-amino-1-(5-phospho-D-ribosyl)imidazole-4-carboxylate + L-Aspartate + ATP → (S)-2-[5-Amino-1-(5-phospho-D-ribosyl)imidazole-4-carboxamido]succinate + ADP + H+ + Phosphate  (cytosol)
   Genes: WP_067622627.1

Genes: WP_067622623.1, WP_067618039.1, WP_067622640.1, WP_067620862.1, WP_067624463.1, WP_067619465.1, WP_067620825.1, WP_083511663.1, WP_067622653.1, WP_067622620.1, WP_067618195.1, WP_067625907.1, WP_067620831.1, WP_067620868.1, WP_067622644.1, WP_067622638.1, WP_067622627.1, WP_067622633.1